A KEGG organism pathway
Organism: Nitratireductor kimnyeongensis (Prokaryotes > Bacteria > Alphaproteobacteria > Nitratireductor)
The steps and any description are KEGG's general ones. This genome's genes are matched to them by orthology.
Only part of this genome's gene assignments is listed here.

Reaction sequence 1:
(1) L-Serine => O-Acetyl-L-serine. L-Serine + Acetyl-CoA <=> O-Acetyl-L-serine + CoA (R00586, EC 2.3.1.30). Catalysed by serine O-acetyltransferase: cysE (KW403_00225).
(2) O-Acetyl-L-serine + Hydrogen sulfide => L-Cysteine. O-Acetyl-L-serine + Hydrogen sulfide <=> L-Cysteine + Acetate (R00897, EC 2.5.1.47). Catalysed by cysteine synthase: KW403_01115.

Further reactions:
Sulfate <=> Adenylyl sulfate. ATP + Sulfate <=> Diphosphate + Adenylyl sulfate (R00529, EC 2.7.7.4). Catalysed by bifunctional enzyme CysN/CysC: cysN (KW403_14375); sulfate adenylyltransferase subunit 2: cysD (KW403_14370).
Adenylyl sulfate => 3'-Phosphoadenylyl sulfate. ATP + Adenylyl sulfate <=> ADP + 3'-Phosphoadenylyl sulfate (R00509, EC 2.7.1.25). Catalysed by bifunctional enzyme CysN/CysC: cysN.
3-(Methylthio)propanoate => 3-(Methylthio)propanoyl-CoA. ATP + 3-(Methylthio)propanoate + CoA <=> AMP + Diphosphate + 3-(Methylthio)propanoyl-CoA (R10820, EC 6.2.1.44). Catalysed by 3-(methylthio)propionyl---CoA ligase: KW403_05480.
3'-Phosphoadenylyl sulfate => Adenylyl sulfate. 3'-Phosphoadenylyl sulfate + H2O <=> Adenylyl sulfate + Orthophosphate (R00508, EC 3.1.3.7). Catalysed by 3'(2'), 5'-bisphosphate nucleotidase: cysQ (KW403_14380).
Thiosulfate => Sulfite. Thiosulfate + Cyanide ion <=> Sulfite + Thiocyanate (R01931, EC 2.8.1.1). Catalysed by thiosulfate/3-mercaptopyruvate sulfurtransferase: sseA (KW403_01105).
L-Homoserine => O-Succinyl-L-homoserine. Succinyl-CoA + L-Homoserine <=> CoA + O-Succinyl-L-homoserine (R01777, EC 2.3.1.46). Catalysed by homoserine O-succinyltransferase/O-acetyltransferase: metA (KW403_05110).

This pathway is Sulfur metabolism - Nitratireductor kimnyeongensis.
KEGG pathway nki00920
Class: Metabolism > Energy metabolism

Sulfur is an essential element for life and the metabolism of organic sulfur compounds plays an important role in the global sulfur cycle. Sulfur occurs in various oxidation states ranging from +6 in sulfate to -2 in sulfide (H2S). Sulfate reduction can occur in both an energy consuming assimilatory pathway and an energy producing dissimilatory pathway. The assimilatory pathway, which is found in a wide range of organisms, produces reduced sulfur compounds for the biosynthesis of S-containing amino acids and does not lead to direct excretion of sulfide. In the dissimilatory pathway, which is restricted to obligatory anaerobic bacterial and archaeal lineages, sulfate (or sulfur) is the terminal electron acceptor of the respiratory chain producing large quantities of inorganic sulfide. Both pathways start from the activation of sulfate by reaction with ATP to form adenylyl sulfate (APS). In the assimilatory pathway APS is converted to 3'-phosphoadenylyl sulfate (PAPS) and then reduced to sulfite, and sulfite is further reduced to sulfide by the assimilatory sulfite reductase. In the dissimilatory pathway APS is directly reduced to sulfite, and sulfite is further reduced to sulfide by the dissimilatory sulfite reductase. The capacity for oxidation of sulfur is quite widespread among bacteria and archaea, comprising phototrophs and chemolithoautotrophs. The SOX (sulfur-oxidation) system is a well-known sulfur oxidation pathway and is found in both photosynthetic and non-photosynthetic sulfur-oxidizing bacteria. Green sulfur bacteria and purple sulfur bacteria carry out anoxygenic photosynthesis with reduced sulfur compounds such as sulfide and elemental sulfur, as well as thiosulfate (in some species with the SOX system), as the electron donor for photoautotrophic growth. In some chemolithoautotrophic sulfur oxidizers (such as Thiobacillus denitrificans), it has been suggested that dissimilatory sulfur reduction enzymes operate in the reverse direction, forming a sulfur oxidation pathway from sulfite to APS and then to sulfate.

Modules complete in this genome:
Cysteine biosynthesis, serine => cysteine (M00021)
